NADH dehydrogenase in Leptothrix cholodnii SP-6

Genome GCF_000019785.1 (Betaproteobacteria); 14 of 15 orthologous groups present.

- NuoB, NADH:ubiquinone oxidoreductase 20 kD subunit (chain B) or related Fe-S oxidoreductase (COG0377; EC 7.1.1.2): LCHO_RS07495 (WP_012346532.1, 158 aa)
- NuoD, NADH:ubiquinone oxidoreductase 49 kD subunit (chain D) (COG0649; EC 7.1.1.2): LCHO_RS07505 (WP_012346534.1, 417 aa)
- NuoK, NADH:ubiquinone oxidoreductase subunit 11 or 4L (chain K) (COG0713; EC 7.1.1.2): LCHO_RS07540 (WP_223210548.1, 102 aa)
- NuoA, NADH:ubiquinone oxidoreductase subunit 3 (chain A) (COG0838; EC 7.1.1.2): LCHO_RS07490 (WP_012346531.1, 119 aa)
- NuoJ, NADH:ubiquinone oxidoreductase subunit 6 (chain J) (COG0839; EC 7.1.1.2): LCHO_RS07535 (WP_012346540.1, 216 aa)
- NuoC, NADH:ubiquinone oxidoreductase 27 kD subunit (chain C) (COG0852; EC 7.1.1.2): LCHO_RS07500 (WP_012346533.1, 199 aa)
- NuoH, NADH:ubiquinone oxidoreductase subunit 1 (chain H) (COG1005; EC 7.1.1.2): LCHO_RS07525 (WP_012346538.1, 352 aa)
- NuoN, NADH:ubiquinone oxidoreductase subunit 2 (chain N) (COG1007; EC 7.1.1.2): LCHO_RS07555 (WP_012346544.1, 493 aa)
- NuoM, NADH:ubiquinone oxidoreductase subunit 4 (chain M) (COG1008; EC 7.1.1.2): LCHO_RS07550 (WP_012346543.1, 490 aa)
- NuoL, Membrane H+-translocase/NADH:ubiquinone oxidoreductase subunit 5 (chain L)/Multisubunit Na+/H+ antiporter, MnhA subunit (COG1009; EC 7.1.1.2): LCHO_RS07545 (WP_012346542.1, 666 aa)
- NuoG, NADH dehydrogenase/NADH:ubiquinone oxidoreductase 75 kD subunit (chain G) (COG1034; EC 7.1.1.2): LCHO_RS07285 (WP_012346491.1, 234 aa), LCHO_RS07520 (WP_012346537.1, 770 aa)
- NuoI, Formate hydrogenlyase subunit 6/NADH:ubiquinone oxidoreductase 23 kD subunit (chain I) (COG1143; EC 7.1.1.2): LCHO_RS07530 (WP_012346539.1, 165 aa), LCHO_RS17440 (WP_012348502.1, 90 aa), LCHO_RS18220 (WP_012348662.1, 431 aa)
- NuoF, NADH:ubiquinone oxidoreductase, NADH-binding 51 kD subunit (chain F) (COG1894; EC 7.1.1.2): LCHO_RS07290 (WP_050757466.1, 611 aa), LCHO_RS07515 (WP_012346536.1, 452 aa), LCHO_RS13760 (WP_012347770.1, 523 aa)
- NuoE, NADH:ubiquinone oxidoreductase 24 kD subunit (chain E) (COG1905; EC 7.1.1.2): LCHO_RS07290 (WP_050757466.1, 611 aa), LCHO_RS07510 (WP_012346535.1, 175 aa), LCHO_RS13765 (WP_012347771.1, 173 aa)
Not found in this genome: NDUFA12 (COG3761)
